A KEGG organism pathway
Organism: Streptomyces rubrolavendulae (Prokaryotes > Bacteria > Actinomycetota > Streptomyces)
Derived from the reference map by orthology, which does not show that the pathway is active here.

Reactions
* Trinitrotoluene => 4-Hydroxylamino-2,6-dinitrotoluene. Trinitrotoluene + 2 NADPH + 2 H+ <=> 4-Hydroxylamino-2,6-dinitrotoluene + 2 NADP+ + H2O (R08014, EC 1.-.-.-). Catalysed by N-ethylmaleimide reductase: nemA (A4G23_04736).
* Trinitrotoluene => 4-Hydroxylamino-2,6-dinitrotoluene. Trinitrotoluene + 2 NADH + 2 H+ <=> 4-Hydroxylamino-2,6-dinitrotoluene + 2 NAD+ + H2O (R08017, EC 1.-.-.-). Catalysed by N-ethylmaleimide reductase: nemA.
* Trinitrotoluene => 2-Hydroxylamino-4,6-dinitrotoluene. Trinitrotoluene + 2 NADH + 2 H+ <=> 2-Hydroxylamino-4,6-dinitrotoluene + 2 NAD+ + H2O (R08042, EC 1.-.-.-). Catalysed by N-ethylmaleimide reductase: nemA.

The pathway described above: Nitrotoluene degradation - Streptomyces rubrolavendulae
KEGG pathway srn00633
Class: Metabolism > Xenobiotics biodegradation and metabolism
